Pathway: Mitophagy - animal - Anopheles coluzzii
KEGG pathway acoz04137
Organism: Anopheles coluzzii (Eukaryotes > Animals > Insects > Diptera)
Derived from the reference map by orthology, which does not show that the pathway is active here.
Only part of this genome's gene assignments is listed here.
Class: Cellular Processes > Transport and catabolism

## Interactions and regulation (reference wiring, genes placed by orthology)
  120948260 [AMFR] activates the complex of RpL40/RpS27A + Marf group (Marf, Miro, Tom70, 120953110 [FKBP8]) by ubiquitination.
  Smurf activates the complex of RpL40/RpS27A + Marf group by ubiquitination.
  The complex of Pink1 + Tom40/120953207 [TOM40] + Tom70 + Tom20 + Tom7 activates sina, ari-1 and Atg6.
  The complex of Pink1 + Tom40/120953207 [TOM40] + Tom70 + Tom20 + Tom7 activates park by phosphorylation.
  ari-1 activates the complex of RpL40/RpS27A + Marf group by ubiquitination.
  sina activates the complex of RpL40/RpS27A + Marf group by ubiquitination.
  park activates the complex of RpL40/RpS27A + Marf group by ubiquitination.
  park inhibits Marf.
  Marf binds Opa1.
  Mul1 activates the complex of RpL40/RpS27A + Marf group by ubiquitination.
  Usp8 activates park.
  Usp30 inhibits Marf group.
  CkIIalpha/CkIIbeta inhibits 120956427 [FUNDC1] by phosphorylation.
  120956427 [FUNDC1] binds 120953240 [GABARAP].
  Src64B inhibits 120956427 [FUNDC1] by phosphorylation.
  Pgam5 inhibits 120956427 [FUNDC1] by dephosphorylation.
  BNIP3 binds 120953240 [GABARAP].
  120952492 [EIF2AK3] activates eIF2alpha by phosphorylation.
  eIF2alpha activates crc.
  crc induces expression of park.
  Ras85D/Ras64B indirectly activates sima.
  sima induces expression of BNIP3.
  bsk activates Jra by phosphorylation.
  120953110 [FKBP8] binds 120953240 [GABARAP].
  Mul1 binds 120953240 [GABARAP].
  120947929 [SAM50] binds 120953240 [GABARAP].
  Phb2 binds 120953240 [GABARAP].
  120947526 [MTX]/120956450 [MTX] binds 120953240 [GABARAP].
  Rabex-5 activates Rab5.
  The complex of Mon1 + Ccz1 activates Rab7.
  Fis1 activates Tbc1d15-17.
  Tbc1d15-17 activates Rab7.

## Genes
  RpL40 (120958529): ubiquitin-60S ribosomal protein L40 [K02927]
  RpS27A (120959867): ubiquitin-40S ribosomal protein S27a [K02977]
  CkIIalpha (120950078): casein kinase II subunit alpha [K03097; EC 2.7.11.1]
  CkIIbeta (120957870): casein kinase II subunit beta [K03115]
  eIF2alpha (120956754): translation initiation factor 2 subunit 1 [K03237]
  crc (120959921): uncharacterized protein LOC120959921 isoform X1 [K04374]
  bsk (120954773): stress-activated protein kinase JNK isoform X1 [K04440; EC 2.7.11.24]
  Jra (120953126): transcription factor AP-1 [K04448]
  sina (120953547): E3 ubiquitin-protein ligase SIAH1 [K04506; EC 2.3.2.27]
  park (120950762): E3 ubiquitin-protein ligase parkin [K04556; EC 2.3.2.31]
  Smurf (120954883): E3 ubiquitin-protein ligase SMURF2 isoform X1 [K04678; EC 2.3.2.26]
  IKKepsilon (120957464): TANK-binding kinase 1 [K05410; EC 2.7.11.10]
  Pink1 (120949146): serine/threonine-protein kinase pink-1, mitochondrial [K05688; EC 2.7.11.1]
  Src64B (120947475): tyrosine-protein kinase Src [K05704; EC 2.7.10.2]
  Marf (120953831): transmembrane GTPase Marf [K06030; EC 3.6.5.-]
  120947929: SAM50-like protein CG7639 [K07277]
  Ras85D (120952693): GTPase HRas [K07827]
  Ras64B (120947830): ras-like protein 2 [K07830]
  Miro (120959863): mitochondrial Rho GTPase isoform X1 [K07870; EC 3.6.5.-]
  Rab5 (120958005): ras-related protein Rab-5B [K07888, K07889]
  Rab7 (120953535): ras-related protein Rab-7a [K07897; EC 3.6.5.2]
  sima (120948632): protein similar isoform X1 [K08268]
  Atg6 (120951694): beclin-1-like protein [K08334]
  120953240: gamma-aminobutyric acid receptor-associated protein [K08341]
  120952492: eukaryotic translation initiation factor 2-alpha kinase 3 [K08860; EC 2.7.11.1]
  foxo (120961510): forkhead box protein O isoform X1 [K09408]
  120953110: FK506-binding protein 8 [K09574; EC 5.2.1.8]
  120948260: E3 ubiquitin-protein ligase AMFR [K10636; EC 2.3.2.36]
  120953207: mitochondrial import receptor subunit TOM40 homolog 2 [K11518]
  Tom40 (120958478): mitochondrial import receptor subunit TOM40 homolog 1 [K11518]
  Usp8 (120951077): ubiquitin carboxyl-terminal hydrolase 8 isoform X1 [K11839; EC 3.4.19.12]
  Usp30 (120953607): ubiquitin carboxyl-terminal hydrolase 30 homolog [K11851; EC 3.4.19.12]
  ari-1 (120959756): ariadne-1 [K11968; EC 2.3.2.31]
  TER94 (120947853): transitional endoplasmic reticulum ATPase [K13525]
  BNIP3 (120947920): BCL2/adenovirus E1B 19 kDa protein-interacting protein 3 [K15464]
  Pgam5 (120948092): serine/threonine-protein phosphatase PGAM5 [K15637; EC 3.1.3.16]
  Mul1 (120953879): E3 ubiquitin-protein ligase MUL1 [K15688; EC 2.3.2.27]
  Opa1 (120954703): LOW QUALITY PROTEIN: dynamin-like 120 kDa protein, mitochondrial [K17079; EC 3.6.5.5]
  Phb2 (120954852): prohibitin-2 isoform X1 [K17081]
  Tom70 (120959956): mitochondrial import receptor subunit TOM70 [K17768]
  Tom20 (120955679): mitochondrial import receptor subunit TOM20 homolog [K17770]
  Tom7 (120959795): mitochondrial import receptor subunit TOM7 homolog [K17771]
  120947526: metaxin-1 homolog [K17776]
  120956450: metaxin-2 [K17776]
  Atg9 (120953998): autophagy-related protein 9A [K17907]
  Fis1 (120957671): mitochondrial fission 1 protein [K17969]
  120956427: FUN14 domain-containing protein 1 [K17986]
  Rabex-5 (120948474): Rab5 GDP/GTP exchange factor [K20131]
  Tbc1d15-17 (120955938): TBC1 domain family member 15 [K20168]
  Mon1 (120957271): vacuolar fusion protein MON1 [K20195]
  Ccz1 (120949622): vacuolar fusion protein CCZ1, animal type [K27045]
